L-proline degradation into L-glutamate in Phaeodactylibacter xiamenensis

Class: Amino-acid degradation. Proteins placed by automatic annotation (unreviewed entries).

Sub-pathway: L-glutamate from L-proline
Step 2 of 2: L-glutamate gamma-semialdehyde dehydrogenase (EC 1.2.1.88). Genes: IX84_28115 (A0A098RZU3)
  L-glutamate 5-semialdehyde + NAD(+) + H2O = L-glutamate + NADH + 2 H(+) [RHEA:30235]
